Nutrient uptake > metal homeostasis > iron > regulation
Carpinus fangiana, MapMan bin assignment (PLAZA 5.0)

Identifier: 25.4.2.1
Parent bin: Nutrient uptake > metal homeostasis > iron
Child terms with annotated genes: Nutrient uptake > metal homeostasis > iron > regulation > iron-binding sensor (HRZ/BRUTUS) (1); Nutrient uptake > metal homeostasis > iron > regulation > signal transduction factor (PRI1) (3); Nutrient uptake > metal homeostasis > iron > regulation > IRT1-ubiquitin ligase (IDF1) (1); Nutrient uptake > metal homeostasis > iron > regulation > iron homeostasis regulator (POPEYE) (3); Nutrient uptake > metal homeostasis > iron > regulation > iron uptake regulator (FIT) (1); Nutrient uptake > metal homeostasis > iron > regulation > bHLH-Ib-class iron/copper homeostasis regulator (3); Nutrient uptake > metal homeostasis > iron > regulation > bHLH-IVa-class iron homeostasis regulator (2)

Nutrient uptake > metal homeostasis > iron > regulation > iron-binding sensor (HRZ/BRUTUS) (1):
Cfa019750

Nutrient uptake > metal homeostasis > iron > regulation > signal transduction factor (PRI1) (3):
Cfa020434, Cfa016412, Cfa008327

Nutrient uptake > metal homeostasis > iron > regulation > IRT1-ubiquitin ligase (IDF1) (1):
Cfa013542

Nutrient uptake > metal homeostasis > iron > regulation > iron homeostasis regulator (POPEYE) (3):
Cfa005183 Cfa006975 Cfa018960

Nutrient uptake > metal homeostasis > iron > regulation > iron uptake regulator (FIT) (1):
- Cfa001699

Nutrient uptake > metal homeostasis > iron > regulation > bHLH-Ib-class iron/copper homeostasis regulator (3):
- Cfa020009
- Cfa020011
- Cfa020502

Nutrient uptake > metal homeostasis > iron > regulation > bHLH-IVa-class iron homeostasis regulator (2):
Cfa006808, Cfa006807
